One subsystem of EMBL GEMs Janibacter corallicola NBRC 107790, a genome-scale metabolic model of Janibacter corallicola NBRC 107790: 4 reactions and 4 genes.
The model file names no subsystems; reactions are grouped by the subsystem or pathway that their identifiers have in BiGG, VMH, KEGG or MetaCyc, so a group may be only a fragment of its pathway.

reaction | equation | compartment | EC | gene rule | PMID
Adenylate kinase (Inorganic triphosphate) | AMP + Inorganic triphosphate <-> ADP + Diphosphate | cytosol | 2.7.4.3 | WP_068249700.1 | -
CMP deaminase | CMP + H+ + H2O -> Ammonium + UMP | cytosol | 3.5.4.12 | WP_068249821.1 | -
CTP synthase  NH3 | ATP + Ammonium + UTP -> ADP + CTP + 2 H+ + Phosphate | cytosol | 6.3.4.2 | WP_068256451.1 | -
5-Methylcytosine aminohydrolase | H+ + H2O + 5-Methylcytosine <-> Ammonium + Thymine | cytosol | 3.5.4.1 | WP_068254814.1 | -

Subsystem: Nucleotide Metabolism